IMP biosynthesis via de novo pathway in Holospora elegans E1

Class: Purine metabolism. Proteins placed by automatic annotation (unreviewed entries).

Sub-pathway: 5-amino-1-(5-phospho-D-ribosyl)imidazole-4-carboxamide from 5-amino-1-(5-phospho-D-ribosyl)imidazole-4-carboxylate
Step 1 of 2: phosphoribosylaminoimidazolesuccinocarboxamide synthase (EC 6.3.2.6). Genes: HE1_00636 (A0A023DXX7)
  5-amino-1-(5-phospho-D-ribosyl)imidazole-4-carboxylate + L-aspartate + ATP = (2S)-2-[5-amino-1-(5-phospho-beta-D-ribosyl)imidazole-4-carboxamido]succinate + ADP + phosphate + 2 H(+) [RHEA:22628]
